# Folate transport and metabolism - Achromobacter pestifer
KEGG pathway apes04981
Organism: Achromobacter pestifer (Prokaryotes > Bacteria > Betaproteobacteria > Achromobacter)
Derived from the reference map by orthology, which does not show that the pathway is active here.
Class: Organismal Systems > Digestive system

Genes
- FOC84_14115: 5-formyltetrahydrofolate cyclo-ligase [K01934; EC 6.3.3.2]
- FOC84_17680: dihydrofolate reductase [K00287; EC 1.5.1.3]
- FOC84_09170: serine hydroxymethyltransferase [K00600; EC 2.1.2.1]
- FOC84_16975: serine hydroxymethyltransferase [K00600; EC 2.1.2.1]
- FOC84_17690: thymidylate synthase [K00560; EC 2.1.1.45]
- metH (FOC84_09975): methionine synthase [K00548; EC 2.1.1.13]
